Organism: Lacimicrobium alkaliphilum. Proteins placed by automatic annotation (unreviewed entries).

Member: mannonate dehydratase (EC 4.2.1.8). Genes: AT746_17555 (A0A0U2ZBN5)
  D-mannonate = 2-dehydro-3-deoxy-D-gluconate + H2O [RHEA:20097]
Member: glucuronate isomerase (EC 5.3.1.12). Genes: uxaC (AT746_02885, A0A0U2ZDW8)
  aldehydo-D-galacturonate = keto-D-tagaturonate [RHEA:27702]
  D-glucuronate = D-fructuronate [RHEA:13049]

Pathway: pentose and glucuronate interconversion (carbohydrate metabolism) in Lacimicrobium alkaliphilum.
